Dsc3
Organism: Rattus norvegicus (translated from human by orthology)
Identifier: A0A0G2K230

Regulation collected from pathway and interaction resources:
Dsg1 acts on Dsc3 [CellPhoneDB, connectomeDB2020; PMID 27298358]
Dsg2 acts on Dsc3 [CellPhoneDB, KEGG, connectomeDB2020; PMID 27298358]
Tal1 induces transcription of Dsc3 [HTRI, HTRIdb, DoRothEA confidence D; PMID 20028976]
Binding partners, no direction known: A6HXN4 [HPRD, Lit-BM-17; PMID 12707304]